UMP biosynthesis via de novo pathway in Methylobacterium nonmethylotrophicum

Class: Pyrimidine metabolism. Proteins placed by automatic annotation (unreviewed entries).

Sub-pathway: (S)-dihydroorotate from bicarbonate
Step 1 of 3: carbamoyl-phosphate synthase (glutamine-hydrolyzing) (EC 6.3.5.5); glutaminase (EC 3.5.1.2). Genes: carA (EU555_08540, A0A4Z0NUE7)
  hydrogencarbonate + L-glutamine + 2 ATP + H2O = carbamoyl phosphate + L-glutamate + 2 ADP + phosphate + 2 H(+) [RHEA:18633]
  L-glutamine + H2O = L-glutamate + NH4(+) [RHEA:15889]
Step 1 of 3: carbamoyl-phosphate synthase (glutamine-hydrolyzing) (EC 6.3.5.5); carbamoyl-phosphate synthase (ammonia) (EC 6.3.4.16). Genes: carB (EU555_27305, A0A4Z0NH62)
  hydrogencarbonate + L-glutamine + 2 ATP + H2O = carbamoyl phosphate + L-glutamate + 2 ADP + phosphate + 2 H(+) [RHEA:18633]
  hydrogencarbonate + NH4(+) + 2 ATP = carbamoyl phosphate + 2 ADP + phosphate + 2 H(+) [RHEA:18029]
Step 2 of 3: aspartate carbamoyltransferase (EC 2.1.3.2). Genes: pyrB (EU555_02195, A0A4Z0NYM7)
  carbamoyl phosphate + L-aspartate = N-carbamoyl-L-aspartate + phosphate + H(+) [RHEA:20013]

Sub-pathway: orotate from (S)-dihydroorotate (quinone route)
Step 1 of 1: dihydroorotate dehydrogenase (quinone) (EC 1.3.5.2). Genes: EU555_20685 (A0A4Z0NMV9)
  (S)-dihydroorotate + a quinone = orotate + a quinol [RHEA:30187]

Sub-pathway: UMP from orotate
Step 1 of 2: orotate phosphoribosyltransferase (EC 2.4.2.10). Genes: pyrE (EU555_34145, A0A4Z0NEB5)
  orotidine 5'-phosphate + diphosphate = orotate + 5-phospho-alpha-D-ribose 1-diphosphate [RHEA:10380]
Step 2 of 2: orotidine-5'-phosphate decarboxylase (EC 4.1.1.23). Genes: pyrF (EU555_00795, A0A4Z0NWV4)
  orotidine 5'-phosphate + H(+) = UMP + CO2 [RHEA:11596]
